Chromatin organisation > post-translational histone modification > histone lysine methylation > COMPASS histone trimethylation complex > component RBL
Tarenaya hassleriana, MapMan bin assignment (PLAZA 5.0)

Identifier: 12.3.3.1.2
Parent bin: Chromatin organisation > post-translational histone modification > histone lysine methylation > COMPASS histone trimethylation complex

Genes assigned to this bin (1):
- THA.LOC104804661
